A KEGG organism pathway
Organism: Xenorhabdus sp. TH1 (Prokaryotes > Bacteria > Enterobacteria > Xenorhabdus)
Genes are placed on KEGG's reference pathway by orthology. The organism may not use every step.
Only part of this genome's gene assignments is listed here.

Reaction sequence 1
1. Acetyl-CoA <=> Acetyl phosphate. Acetyl-CoA + Orthophosphate <=> CoA + Acetyl phosphate (R00230, EC 2.3.1.8). Catalysed by phosphate acetyltransferase: pta (WDV74_05470).
2. Acetyl phosphate <=> Acetate. ATP + Acetate <=> ADP + Acetyl phosphate (R00315, EC 2.7.2.1). Catalysed by acetate kinase: ackA (WDV74_05475).

Further reactions
  Taurine => 5-L-Glutamyl-taurine. (5-L-Glutamyl)-peptide + Taurine <=> Peptide + 5-L-Glutamyl-taurine (R01687, EC 2.3.2.2). Catalysed by gamma-glutamyltranspeptidase / glutathione hydrolase: ggt (WDV74_13410).

Name of this pathway: Taurine and hypotaurine metabolism - Xenorhabdus sp. TH1
KEGG pathway xet00430
Class: Metabolism > Metabolism of other amino acids

Modules complete in this genome
  Phosphate acetyltransferase-acetate kinase pathway, acetyl-CoA => acetate (M00579)
